One subsystem of AGORA2 Staphylococcus intermedius NCTC 11048, a genome-scale metabolic model of Staphylococcus intermedius NCTC 11048, version 2.01: 11 reactions and 11 genes.

1. Formate Dehydrogenase, EC 1.2.1.2
   Formate + NAD+ -> CO2 + NADH  (cytosol)
   Genes: SINT_RS13610 or SINT_RS13745

2. Glycolaldehyde dehydrogenase, EC 1.2.1.21
   glycolaldehyde + H2O + NAD+ <-> glycolate + 2 H+ + NADH  (cytosol)
   Genes: SINT_RS00210

3. Glycolate oxidase, EC 1.1.3.15
   glycolate + O2 -> glyoxylate + Hydrogen peroxide  (cytosol)
   Genes: SINT_RS00300 and unknown gene

4. Glyoxylate Oxidase
   glyoxylate + H2O + NAD+ -> 2 H+ + NADH + oxalate(2-)  (cytosol)
   Genes: SINT_RS11955 or SINT_RS11710

5. Glycolate dehydrogenase (NAD), EC 1.1.1.26
   glyoxylate + H+ + NADH -> glycolate + NAD+  (cytosol)
   Genes: (SINT_RS09075 or SINT_RS13635 or SINT_RS10935) and (SINT_RS10935 or SINT_RS13635 or SINT_RS09075)

6. Glycolate oxidase, EC 1.1.3.15
   glycolate + Ubiquinone-8 -> glyoxylate + Ubiquinol-8  (cytosol)
   Genes: unknown genes and SINT_RS00300

7. Glycolate Dehydrogenase (NADP), EC 1.1.1.79
   glyoxylate + H+ + NADPH -> glycolate + NADP+  (cytosol)
   Genes: (SINT_RS13635 or SINT_RS10935 or SINT_RS09075) and (SINT_RS09075 or SINT_RS10935 or SINT_RS13635)

8. Glycolate oxidase, EC 1.1.3.15
   glycolate + Menaquinone 8 -> glyoxylate + Menaquinol 8  (cytosol)
   Genes: unknown gene and SINT_RS00300 and unknown gene

9. Glycolate oxidase, EC 1.1.3.15
   2-Demethylmenaquinone 8 + glycolate -> 2-Demethylmenaquinol 8 + glyoxylate  (cytosol)
   Genes: unknown gene and SINT_RS00300 and unknown gene

10. glu-L[c]:ferredoxin oxidoreductase (transaminating), EC 1.4.7.1
   Oxidized ferredoxin + 2 L-glutamate <-> 2-Oxoglutarate + Reduced ferredoxin + L-glutamine  (cytosol)
   Genes: SINT_RS12240

11. Phosphoglycolate Phosphatase, EC 3.1.3.18
   2-phosphonatoglycolate(3-) + H2O -> glycolate + phosphate  (cytosol)
   Genes: SINT_RS13540

Subsystem: Glyoxylate and dicarboxylate metabolism